Ribosome 50S subunit in Mumia ZJ1417

Genome GCF_014127285.1 (Actinomycetota); 33 of 33 orthologous groups present.

- RplA, Ribosomal protein L1 (COG0081): H4N58_RS16735 (WP_167005776.1, 237 aa)
- RplB, Ribosomal protein L2 (COG0090): H4N58_RS16565 (WP_167005692.1, 276 aa)
- RplC, Ribosomal protein L3 (COG0087): H4N58_RS16580 (WP_167005695.1, 219 aa)
- RplD, Ribosomal protein L4 (COG0088): H4N58_RS16575 (WP_167005693.1, 219 aa)
- RplE, Ribosomal protein L5 (COG0094): H4N58_RS16520 (WP_167005672.1, 189 aa)
- RplF, Ribosomal protein L6P/L9E (COG0097): H4N58_RS16505 (WP_167005666.1, 180 aa)
- RplI, Ribosomal protein L9 (COG0359): H4N58_RS20100 (WP_167249637.1, 147 aa)
- RplJ, Ribosomal protein L10 (COG0244): H4N58_RS16725 (WP_167005771.1, 194 aa)
- RplK, Ribosomal protein L11 (COG0080): H4N58_RS16740 (WP_167005779.1, 142 aa)
- RplL, Ribosomal protein L7/L12 (COG0222): H4N58_RS16720 (WP_167005769.1, 129 aa)
- RplM, Ribosomal protein L13 (COG0102): H4N58_RS16375 (WP_167005602.1, 147 aa)
- RplN, Ribosomal protein L14 (COG0093): H4N58_RS16530 (WP_139087795.1, 122 aa)
- RplO, Ribosomal protein L15 (COG0200): H4N58_RS16485 (WP_167251632.1, 146 aa)
- RplP, Ribosomal protein L16/L10AE (COG0197): H4N58_RS16545 (WP_167005679.1, 139 aa)
- RplQ, Ribosomal protein L17 (COG0203): H4N58_RS16435 (WP_167005627.1, 185 aa)
- RplR, Ribosomal protein L18 (COG0256): H4N58_RS16500 (WP_167005663.1, 127 aa)
- RplS, Ribosomal protein L19 (COG0335): H4N58_RS12660 (WP_167003583.1, 116 aa)
- RplT, Ribosomal protein L20 (COG0292): H4N58_RS09250 (WP_167009110.1, 131 aa)
- RplU, Ribosomal protein L21 (COG0261): H4N58_RS06365 (WP_167007710.1, 102 aa)
- RplV, Ribosomal protein L22 (COG0091): H4N58_RS16555 (WP_167005685.1, 148 aa)
- RplW, Ribosomal protein L23 (COG0089): H4N58_RS16570 (WP_139087787.1, 101 aa)
- RplX, Ribosomal protein L24 (COG0198): H4N58_RS16525 (WP_208322436.1, 122 aa)
- RplY, Ribosomal protein L25 (general stress protein Ctc) (COG1825): H4N58_RS04105 (WP_167001693.1, 218 aa)
- RpmA, Ribosomal protein L27 (COG0211): H4N58_RS06370 (WP_139085531.1, 84 aa)
- RpmB, Ribosomal protein L28 (COG0227): H4N58_RS07015 (WP_139087903.1, 61 aa)
- RpmC, Ribosomal protein L29 (COG0255): H4N58_RS16540 (WP_139087793.1, 74 aa)
- RpmD, Ribosomal protein L30/L7E (COG1841): H4N58_RS16490 (WP_167005657.1, 60 aa)
- RpmE, Ribosomal protein L31 (COG0254): H4N58_RS05890 (WP_039342141.1, 68 aa)
- RpmF, Ribosomal protein L32 (COG0333): H4N58_RS07045 (WP_167008016.1, 61 aa)
- RpmG, Ribosomal protein L33 (COG0267): H4N58_RS16775 (WP_139088538.1, 56 aa)
- RpmH, Ribosomal protein L34 (COG0230): H4N58_RS20270 (WP_182397207.1, 45 aa)
- RpmI, Ribosomal protein L35 (COG0291): H4N58_RS09245 (WP_167009107.1, 65 aa)
- RpmJ, Ribosomal protein L36 (COG0257): H4N58_RS16460 (WP_167005642.1, 37 aa)
